Serine biosynthesis in cyanobacterium endosymbiont of Epithemia turgida

Genome GCF_000829235.1 (Cyanobacteriota); 2 of 4 orthologous groups present.

- SerA, Phosphoglycerate dehydrogenase (COG0111; EC 1.1.1.95): ETSB_RS05785 (WP_044106861.1, 525 aa)
- GlyA, Glycine/serine hydroxymethyltransferase (COG0112; EC 2.1.2.1): ETSB_RS08445 (WP_044107425.1, 427 aa)
Not found in this genome: SerC (COG1932), SerB (COG0560)
